Adenosylcobalamin biosynthesis in Sporosarcina pasteurii

Class: Cofactor biosynthesis. Proteins placed by automatic annotation (unreviewed entries).

Sub-pathway: adenosylcobalamin from cob(II)yrinate a,c-diamide
Step 2 of 7: corrinoid adenosyltransferase (EC 2.5.1.17). Genes: yvqK (NCTC4822_00407, A0A380BDH0)
  2 cob(II)alamin + reduced [electron-transfer flavoprotein] + 2 ATP = 2 adenosylcob(III)alamin + 2 triphosphate + oxidized [electron-transfer flavoprotein] + 3 H(+) [RHEA:28671]
  2 cob(II)yrinate a,c diamide + reduced [electron-transfer flavoprotein] + 2 ATP = 2 adenosylcob(III)yrinate a,c-diamide + 2 triphosphate + oxidized [electron-transfer flavoprotein] + 3 H(+) [RHEA:11528]
Step 5 of 7: adenosylcobinamide-phosphate guanylyltransferase (EC 2.7.7.62); adenosylcobinamide kinase (EC 2.7.1.156). Genes: cobP_1 (NCTC4822_00402, A0A380BDA5)
  adenosylcob(III)inamide phosphate + GTP + H(+) = adenosylcob(III)inamide-GDP + diphosphate [RHEA:22712]
  adenosylcob(III)inamide + GTP = adenosylcob(III)inamide phosphate + GDP + H(+) [RHEA:15765]
  adenosylcob(III)inamide + ATP = adenosylcob(III)inamide phosphate + ADP + H(+) [RHEA:15769]
Step 7 of 7: adenosylcobinamide-GDP ribazoletransferase (EC 2.7.8.26). Genes: cobS (NCTC4822_00404, A0A380BER6)
  alpha-ribazole 5'-phosphate + adenosylcob(III)inamide-GDP = adenosylcob(III)alamin 5'-phosphate + GMP + H(+) [RHEA:23560]
  alpha-ribazole + adenosylcob(III)inamide-GDP = adenosylcob(III)alamin + GMP + H(+) [RHEA:16049]

Not placed at a step:
Member: threonine-phosphate decarboxylase (EC 4.1.1.81). Genes: cobD (NCTC4822_00401, A0A380BCB1)
  O-phospho-L-threonine + H(+) = (R)-1-aminopropan-2-yl phosphate + CO2 [RHEA:11492]
Other members. Genes: cobD (NCTC4822_00400, A0A380BCH4), cobQ (NCTC4822_00403, A0A380BCK5), cobP_2 (NCTC4822_00406, A0A380BEF9)
